L-Lactaldehyde Degradation (Aerobic) (SMP0360042)

Organism: Providencia alcalifaciens DSM 30120
Category: Metabolite Pathway / Metabolic
Propagated by homology from SMP0002085

Description
(S)-lactaldehyde is derived from degradation of L-fucose and rhamnose. (S)-lactaldehyde is converted to lactic acid by lactaldehyde dehydrogenase with NAD as cofactor. L-lactate dehydrogenase dehydrogenates lactic acid to pyruvic acid for the pathway of glycolysis and pyruvate dehydrogenase.

Compounds and other labels in the diagram
(S)-lactaldehyde; Hydrogen Ion; L-Lactic acid; NAD; NADH; oxidized electron acceptor; Pyruvic acid; reduced electron acceptor; Rhamnose; Water